Carbohydrate-active enzymes of one genome, by CAZy family (locus or protein name [GenBank protein]).
Glycoside Hydrolases (GH) in 37 proteins; GlycosylTransferases (GT) in 30 proteins; Polysaccharide Lyases (PL) in 1 proteins; Carbohydrate Esterases (CE) in 2 proteins; Carbohydrate-Binding Modules (CBM) in 9 proteins

GH1
  NKZ63_09560 [UTH68723.1]
  NKZ63_01025 [UTH69203.1]
  NKZ63_09570 [UTH68725.1]
  NKZ63_10705 [UTH68940.1]
  NKZ63_05330 (LacG) [UTH69985.1]
  NKZ63_09505 [UTH70093.1]
  NKZ63_09520 [UTH68715.1]
  NKZ63_02985 [UTH69551.1]
GH2
  NKZ63_04215 (UidA) [UTH69772.1]
GH3
  NKZ63_04250 [UTH69779.1]
  NKZ63_04255 [UTH69780.1]
GH4
  NKZ63_10710 [UTH68941.1]
GH13
  NKZ63_01230 (TreC) [UTH69242.1]
  NKZ63_08035 (GtfA) [UTH68426.1]
  NKZ63_08030 [UTH68425.1]
GH23
  NKZ63_04780 [UTH69881.1]
GH25
  NKZ63_02690 [UTH69496.1]
GH29
  NKZ63_05115 [UTH69945.1]
GH31
  NKZ63_07485 [UTH68323.1]
  NKZ63_07490 [UTH68324.1]
GH32
  NKZ63_07285 [UTH68284.1]
  NKZ63_09440 [UTH68701.1]
GH35
  NKZ63_02325 [UTH69431.1]
GH36
  NKZ63_05110 [UTH70070.1]
  NKZ63_08070 [UTH68432.1]
  NKZ63_00985 [UTH69195.1]
GH73
  NKZ63_07065 (fragment) [UTH68243.1]
GH77
  NKZ63_02005 (MalQ) [UTH69382.1]
  NKZ63_10915 (MalQ) [UTH68978.1]
GH88
  NKZ63_03960 [UTH69723.1]
GH136
  NKZ63_01155 [UTH69228.1]
GH170
  NKZ63_10700 [UTH68939.1]
GH185
  NKZ63_01150 [UTH69227.1]
GT2
  NKZ63_05185 [UTH69957.1]
  NKZ63_07000 [UTH68230.1]
  NKZ63_06215 [UTH68093.1]
  NKZ63_06800 [UTH68196.1]
  NKZ63_09840 [UTH68776.1]
  NKZ63_07050 [UTH68240.1]
  NKZ63_01725 (fragment) [UTH69339.1]
  NKZ63_06805 [UTH68197.1]
  NKZ63_07015 [UTH68233.1]
  NKZ63_10980 [UTH68991.1]
GT4
  NKZ63_07005 [UTH68231.1]
  NKZ63_06825 [UTH68201.1]
  NKZ63_07055 [UTH68241.1]
  NKZ63_07445 [UTH68315.1]
  NKZ63_07440 [UTH68314.1]
  NKZ63_06820 [UTH68200.1]
GT5
  NKZ63_05230 (GlgA) [UTH69965.1]
GT8
  NKZ63_07020 [UTH68234.1]
GT28
  NKZ63_02465 [UTH69455.1]
GT35
  NKZ63_03195 (GlgP) [UTH69592.1]
  NKZ63_02010 (GlgP) [UTH69383.1]
GT51
  NKZ63_10290 (Pbp2A) [UTH68860.1]
  NKZ63_02090 (Pbp1A) [UTH69399.1]
  NKZ63_00765 (Pbp1B) [UTH69152.1]
GT100
  NKZ63_06780 [UTH68193.1]
GT119
  NKZ63_02880 [UTH69531.1]
  NKZ63_02705 [UTH69499.1]
GTnc
  NKZ63_06815 [UTH68199.1]
  NKZ63_07010 [UTH68232.1]
  NKZ63_06990 [UTH68228.1]
PL12
  NKZ63_03990 [UTH69728.1]
CE4
  NKZ63_08535 [UTH68522.1]
CE9
  NKZ63_03780 (NagA) [UTH69688.1]
CBM41+CBM41+GH13+CBM41+CBM41+CBM48+GH13
  NKZ63_10645 [UTH68928.1]
CBM48+GH13
  NKZ63_05235 (GlgB) [UTH69966.1]
CBM50
  NKZ63_01225 [UTH69241.1]
  NKZ63_11060 [UTH70099.1]
CBM50+CBM50
  NKZ63_01100 [UTH69217.1]
CBM51+CBM51+GH98
  NKZ63_05100 [UTH69943.1]
CBM68+CBM48+GH13
  NKZ63_10950 (PulA) [UTH68985.1]

Together, these records describe Streptococcus suis STC90.